Organism: Edaphobacter modestus. Proteins placed by automatic annotation (unreviewed entries).

Sub-pathway: XMP from IMP
Step 1 of 1: IMP dehydrogenase (EC 1.1.1.205). Genes: guaB (BDD14_2094, A0A4Q7YTL5)
  IMP + NAD(+) + H2O = XMP + NADH + H(+) [RHEA:11708]

Pathway: XMP biosynthesis via de novo pathway (purine metabolism) in Edaphobacter modestus.
